Amino acid metabolism > degradation > gamma-aminobutyrate (GABA) > succinate formation
Panicum hallii, MapMan bin assignment (PLAZA 5.0)

Identifier: 4.2.2.2
Parent bin: Amino acid metabolism > degradation > gamma-aminobutyrate (GABA)
Child terms with annotated genes: Amino acid metabolism > degradation > gamma-aminobutyrate (GABA) > succinate formation > NAD-dependent succinic semialdehyde dehydrogenase (1)

Amino acid metabolism > degradation > gamma-aminobutyrate (GABA) > succinate formation > NAD-dependent succinic semialdehyde dehydrogenase (1):
- Pahal.1G053700
